Pyridoxal 5'-phosphate salvage in Tepidicaulis marinus

Class: Cofactor metabolism. Proteins placed by automatic annotation (unreviewed entries).

Sub-pathway: pyridoxal 5'-phosphate from pyridoxine 5'-phosphate
Step 1 of 1: pyridoxal 5'-phosphate synthase (EC 1.4.3.5). Genes: pdxH (M2A_2631, A0A081BDL4)
  pyridoxine 5'-phosphate + O2 = pyridoxal 5'-phosphate + H2O2 [RHEA:15149]
  pyridoxamine 5'-phosphate + O2 + H2O = pyridoxal 5'-phosphate + H2O2 + NH4(+) [RHEA:15817]
